MapMan bin: Nutrient uptake > nitrogen assimilation > ammonium assimilation > glutamate synthase activities > NADH-dependent glutamate synthase (NADH-GOGAT)
Species: Oryza brachyantha
Database: MapMan bin assignment (PLAZA 5.0)
Identifier: 25.1.4.2.2
Parent bin: Nutrient uptake > nitrogen assimilation > ammonium assimilation > glutamate synthase activities

Genes assigned to this bin (2):
- OB01G35870
- OB05G32790
